ZNF600
Organism: Homo sapiens
Evidence: text mining, prediction, high-throughput screens or automatic expansion of pathway diagrams; not curated as such by hand
Identifier: Q6ZNG1
Protein name: Zinc finger protein 600

Text-mined or predicted regulation:
- Transcription factors without a cited paper, each regulates transcription of ZNF600: ESR1, HNF4A [PAZAR, DoRothEA confidence D]